# Toluene degradation - Pseudomonas germanica
KEGG pathway pgf00623
Organism: Pseudomonas germanica (Prokaryotes > Bacteria > other Gammaproteobacteria > Pseudomonas)
Projected from a reference pathway through KEGG orthologs, so not all of it need apply to this organism.
Only part of this genome's gene assignments is listed here.
Class: Metabolism > Xenobiotics biodegradation and metabolism

## Reactions
  4-Methylcatechol => 3-Methyl-cis,cis-hexadienedioate. 4-Methylcatechol + Oxygen <=> 3-Methyl-cis,cis-hexadienedioate (R05299, EC 1.13.11.1). Catalysed by catechol 1,2-dioxygenase: catA (J0G10_14075).
